Pathway: Glycosaminoglycan biosynthesis - keratan sulfate - Tupaia chinensis (Chinese tree shrew)
KEGG pathway tup00533
Organism: Tupaia chinensis (Chinese tree shrew) (Eukaryotes > Animals > Mammals > Scandentia)
The steps and any description are KEGG's general ones. This genome's genes are matched to them by orthology.
Class: Metabolism > Glycan biosynthesis and metabolism

[Genes]
- FUT8 (102482164): fucosyltransferase 8 [K00717; EC 2.4.1.68]
- B3GNT2 (102471847): UDP-GlcNAc:betaGal beta-1,3-N-acetylglucosaminyltransferase 2 [K00741; EC 2.4.1.149]
- ST3GAL1 (102475684): ST3 beta-galactoside alpha-2,3-sialyltransferase 1 [K00780; EC 2.4.3.2, 2.4.3.4]
- ST3GAL3 (102486753): ST3 beta-galactoside alpha-2,3-sialyltransferase 3 [K00781; EC 2.4.3.6]
- CHST1 (102494285): carbohydrate sulfotransferase 1 [K01022; EC 2.8.2.21]
- ST3GAL2 (102491313): ST3 beta-galactoside alpha-2,3-sialyltransferase 2 [K03368; EC 2.4.3.2, 2.4.3.4]
- CHST2 (102478706): carbohydrate 6-sulfotransferase 2 [K04745; EC 2.8.2.-]
- CHST4 (102485599): carbohydrate 6-sulfotransferase 4 [K04746; EC 2.8.2.-]
- B4GALT1 (102470655): beta-1,4-galactosyltransferase 1 [K07966; EC 2.4.1.22, 2.4.1.90, 2.4.1.38, 2.4.1.-]
- B4GALT2 (102489782): beta-1,4-galactosyltransferase 2 [K07967; EC 2.4.1.22, 2.4.1.90, 2.4.1.38, 2.4.1.-]
- B4GALT3 (102501629): beta-1,4-galactosyltransferase 3 [K07968; EC 2.4.1.90, 2.4.1.38, 2.4.1.-]
- B4GALT4 (102470291): beta-1,4-galactosyltransferase 4 [K07969; EC 2.4.1.90, 2.4.1.275, 2.4.1.-]
- B3GNT7 (102482419): beta-1,3-N-acetylglucosaminyltransferase 7 [K09664; EC 2.4.1.-]
- CHST6 (102467769): carbohydrate 6-sulfotransferase 6 [K09671; EC 2.8.2.-]
